IMP biosynthesis via salvage pathway in Salix dunnii

Class: Purine metabolism. Proteins placed by automatic annotation (unreviewed entries).

Sub-pathway: IMP from AMP
Step 1 of 1: AMP deaminase (EC 3.5.4.6). Genes: SADUNF_Sadunf10G0030700 (A0A835JLZ3)
  AMP + H2O + H(+) = IMP + NH4(+) [RHEA:14777]

Not placed at a step:
Other members. Genes: SADUNF_Sadunf16G0101300 (A0A835J7Z9), SADUNF_Sadunf16G0101200 (A0A835J8X8), SADUNF_Sadunf06G0080000 (A0A835K367)
